Regulon: Scf00185.g11826 targets
Species: Utricularia gibba
Database: PlantRegMap
Method: promoter scan with the factor's binding motif, no further support

Genes with the motif in their promoter (644):
ctg10819.g26677, ctg11999.g26788, ctg13079.g26888, ctg15079.g27053, ctg19033.g27308, ctg20474.g27394, ctg21111.g27419, ctg24120.g27544, ctg25305.g27608, ctg35370.g27953, ctg37053.g28007, ctg50617.g28294, ctg59745.g28447, Scf00001.g107, Scf00001.g116, Scf00001.g194, Scf00001.g292, Scf00001.g372, Scf00001.g385, Scf00002.g410, Scf00002.g529, Scf00003.g636, Scf00003.g641, Scf00003.g707, Scf00003.g715,
Scf00003.g718, Scf00004.g756, Scf00004.g784, Scf00004.g832, Scf00004.g843, Scf00004.g900, Scf00004.g901, Scf00005.g1021, Scf00005.g1062, Scf00005.g978, Scf00006.g1096, Scf00006.g1118, Scf00006.g1154, Scf00006.g1167, Scf00006.g1168, Scf00006.g1182, Scf00007.g1257, Scf00008.g1388, Scf00008.g1452, Scf00008.g1455, Scf00008.g1467, Scf00011.g1726, Scf00011.g1802, Scf00011.g1803, Scf00012.g1876,
Scf00012.g1895, Scf00013.g1998, Scf00013.g2001, Scf00014.g2086, Scf00014.g2096, Scf00014.g2099, Scf00014.g2100, Scf00015.g2163, Scf00015.g2192, Scf00016.g2288, Scf00016.g2360, Scf00017.g2426, Scf00017.g2427, Scf00017.g2450, Scf00017.g2479, Scf00017.g2489, Scf00018.g2536, Scf00018.g2574, Scf00019.g2734, Scf00019.g2735, Scf00020.g2766, Scf00020.g2785, Scf00021.g2860, Scf00021.g2882, Scf00021.g2894,
Scf00021.g2916, Scf00021.g2929, Scf00021.g2946, Scf00022.g2991, Scf00022.g3024, Scf00023.g3125, Scf00023.g3150, Scf00023.g3151, Scf00024.g3169, Scf00024.g3175, Scf00024.g3176, Scf00024.g3179, Scf00024.g3212, Scf00024.g3244, Scf00025.g3294, Scf00025.g3299, Scf00025.g3301, Scf00025.g3336, Scf00026.g3379, Scf00026.g3407, Scf00026.g3410, Scf00026.g3411, Scf00028.g3562, Scf00028.g3569, Scf00029.g3649,
Scf00029.g3658, Scf00029.g3664, Scf00029.g3668, Scf00029.g3673, Scf00029.g3676, Scf00029.g3693, Scf00029.g3698, Scf00029.g3728, Scf00030.g3764, Scf00030.g3765, Scf00031.g3875, Scf00031.g3876, Scf00032.g3940, Scf00032.g3947, Scf00032.g3997, Scf00033.g4043, Scf00033.g4087, Scf00033.g4102, Scf00034.g4156, Scf00034.g4159, Scf00035.g4211, Scf00035.g4212, Scf00035.g4216, Scf00035.g4273, Scf00035.g4274,
Scf00036.g4293, Scf00036.g4320, Scf00036.g4321, Scf00036.g4357, Scf00037.g4404, Scf00037.g4421, Scf00038.g4476, Scf00039.g4605, Scf00040.g4688, Scf00041.g4714, Scf00041.g4715, Scf00042.g4829, Scf00043.g4881, Scf00043.g4885, Scf00043.g4912, Scf00044.g5022, Scf00045.g5051, Scf00045.g5105, Scf00046.g5139, Scf00046.g5149, Scf00046.g5156, Scf00046.g5167, Scf00046.g5197, Scf00047.g5249, Scf00048.g5327,
Scf00050.g5478, Scf00050.g5479, Scf00051.g5516, Scf00051.g5542, Scf00051.g5543, Scf00051.g5554, Scf00051.g5564, Scf00052.g5599, Scf00052.g5626, Scf00054.g5746, Scf00054.g5770, Scf00055.g5798, Scf00055.g5846, Scf00058.g6058, Scf00059.g6100, Scf00060.g6158, Scf00060.g6199, Scf00062.g6320, Scf00062.g6333, Scf00062.g6336, Scf00063.g6391, Scf00064.g6430, Scf00064.g6455, Scf00064.g6463, Scf00064.g6464,
Scf00065.g6507, Scf00065.g6514, Scf00065.g6518, Scf00065.g6519, Scf00066.g6543, Scf00066.g6547, Scf00066.g6579, Scf00067.g6618, Scf00067.g6627, Scf00068.g6684, Scf00069.g6724, Scf00069.g6729, Scf00069.g6732, Scf00070.g6799, Scf00072.g6907, Scf00074.g6978, Scf00074.g7001, Scf00074.g7009, Scf00076.g7126, Scf00077.g7152, Scf00077.g7153, Scf00077.g7162, Scf00078.g7227, Scf00078.g7228, Scf00080.g7356,
Scf00080.g7370, Scf00081.g7422, Scf00081.g7446, Scf00082.g7486, Scf00084.g7590, Scf00085.g7663, Scf00087.g7759, Scf00087.g7760, Scf00088.g7788, Scf00089.g7843, Scf00089.g7854, Scf00090.g7899, Scf00090.g7900, Scf00090.g7918, Scf00090.g7939, Scf00091.g7966, Scf00091.g7967, Scf00092.g8049, Scf00092.g8050, Scf00093.g8079, Scf00093.g8092, Scf00093.g8094, Scf00093.g8095, Scf00093.g8106, Scf00093.g8107,
Scf00093.g8116, Scf00094.g8126, Scf00094.g8167, Scf00097.g8313, Scf00098.g8365, Scf00100.g8467, Scf00101.g8501, Scf00101.g8502, Scf00101.g8529, Scf00102.g8547, Scf00102.g8553, Scf00105.g8741, Scf00105.g8743, Scf00106.g8780, Scf00110.g8950, Scf00111.g9013, Scf00112.g9035, Scf00112.g9059, Scf00112.g9070, Scf00113.g9094, Scf00115.g9185, Scf00115.g9189, Scf00116.g9260, Scf00117.g9304, Scf00118.g9377,
Scf00120.g9446, Scf00123.g9597, Scf00123.g9616, Scf00125.g9681, Scf00126.g9729, Scf00127.g9782, Scf00127.g9783, Scf00127.g9784, Scf00129.g9867, Scf00131.g9941, Scf00131.g9949, Scf00131.g9957, Scf00131.g9959, Scf00133.g10043, Scf00133.g10050, Scf00134.g10056, Scf00135.g10117, Scf00136.g10126, Scf00136.g10127, Scf00137.g10172, Scf00142.g10356, Scf00142.g10361, Scf00145.g10436, Scf00145.g10437, Scf00145.g10449,
Scf00145.g10458, Scf00146.g10470, Scf00146.g10478, Scf00146.g10481, Scf00147.g10520, Scf00149.g10595, Scf00149.g10620, Scf00151.g10707, Scf00155.g10812, Scf00155.g10827, Scf00156.g10867, Scf00156.g10870, Scf00157.g10896, Scf00157.g10914, Scf00158.g10948, Scf00158.g10949, Scf00159.g10977, Scf00159.g10981, Scf00159.g10999, Scf00159.g11006, Scf00160.g11044, Scf00161.g11075, Scf00165.g11232, Scf00166.g11250, Scf00166.g11251,
Scf00167.g11311, Scf00168.g11324, Scf00169.g11358, Scf00169.g11367, Scf00169.g11390, Scf00173.g11501, Scf00174.g11516, Scf00174.g11528, Scf00175.g11542, Scf00175.g11543, Scf00175.g11548, Scf00177.g11571, Scf00185.g11817, Scf00187.g11887, Scf00187.g11896, Scf00190.g11997, Scf00191.g12008, Scf00191.g12034, Scf00192.g12041, Scf00192.g12044, Scf00192.g12059, Scf00193.g12083, Scf00194.g12111, Scf00195.g12149, Scf00198.g12262,
Scf00198.g12285, Scf00199.g12300, Scf00199.g12316, Scf00199.g12324, Scf00201.g12363, Scf00201.g12382, Scf00204.g12460, Scf00205.g12506, Scf00209.g12626, Scf00210.g12661, Scf00210.g12663, Scf00211.g12704, Scf00211.g12705, Scf00216.g12871, Scf00217.g12886, Scf00220.g12979, Scf00221.g13028, Scf00229.g13228, Scf00229.g13229, Scf00229.g13234, Scf00230.g13290, Scf00231.g13305, Scf00232.g13340, Scf00232.g13341, Scf00234.g13408,
Scf00235.g13426, Scf00235.g13429, Scf00238.g13493, Scf00241.g13576, Scf00242.g13598, Scf00243.g13608, Scf00246.g13700, Scf00248.g13734, Scf00248.g13743, Scf00249.g13752, Scf00250.g13774, Scf00251.g13814, Scf00252.g13821, Scf00252.g13824, Scf00252.g13835, Scf00257.g13958, Scf00257.g13962, Scf00260.g14016, Scf00260.g14017, Scf00260.g14020, Scf00261.g14048, Scf00261.g14057, Scf00262.g14084, Scf00266.g14170, Scf00267.g14191,
Scf00268.g14234, Scf00268.g14243, Scf00269.g14258, Scf00270.g14268, Scf00270.g14276, Scf00271.g14292, Scf00271.g14296, Scf00272.g14319, Scf00272.g14320, Scf00272.g14321, Scf00276.g14433, Scf00278.g14481, Scf00280.g14529, Scf00282.g14592, Scf00284.g14639, Scf00284.g14641, Scf00286.g14680, Scf00290.g14786, Scf00297.g14938, Scf00297.g14952, Scf00301.g15031, Scf00301.g15036, Scf00303.g15068, Scf00304.g15100, Scf00304.g15101,
Scf00305.g15118, Scf00310.g15212, Scf00315.g15307, Scf00315.g15318, Scf00315.g15319, Scf00318.g15368, Scf00320.g15407, Scf00321.g15413, Scf00322.g15451, Scf00324.g15497, Scf00325.g15514, Scf00326.g15537, Scf00329.g15577, Scf00329.g15578, Scf00329.g15586, Scf00329.g15597, Scf00330.g15615, Scf00334.g15705, Scf00340.g15815, Scf00340.g15816, Scf00340.g15828, Scf00341.g15865, Scf00346.g15956, Scf00348.g15978, Scf00349.g16003,
Scf00349.g16004, Scf00350.g16042, Scf00351.g16063, Scf00352.g16078, Scf00352.g16080, Scf00354.g16122, Scf00357.g16179, Scf00357.g16186, Scf00357.g16187, Scf00358.g16205, Scf00370.g16429, Scf00372.g16470, Scf00372.g16473, Scf00375.g16514, Scf00379.g16615, Scf00383.g16695, Scf00387.g16756, Scf00390.g16824, Scf00393.g16866, Scf00393.g16875, Scf00396.g16933, Scf00398.g16968, Scf00399.g16988, Scf00399.g16993, Scf00400.g17011,
Scf00400.g17015, Scf00400.g17024, Scf00400.g17025, Scf00407.g17135, Scf00410.g17188, Scf00415.g17278, Scf00416.g17287, Scf00416.g17291, Scf00417.g17315, Scf00417.g17316, Scf00418.g17346, Scf00428.g17492, Scf00432.g17579, Scf00433.g17586, Scf00434.g17624, Scf00434.g17625, Scf00437.g17663, Scf00438.g17668, Scf00438.g17674, Scf00443.g17761, Scf00444.g17798, Scf00446.g17833, Scf00448.g17846, Scf00449.g17870, Scf00452.g17912,
Scf00452.g17915, Scf00457.g18016, Scf00466.g18145, Scf00472.g18229, Scf00474.g18272, Scf00480.g18332, Scf00483.g18401, Scf00488.g18493, Scf00488.g18497, Scf00489.g18518, Scf00489.g18528, Scf00490.g18545, Scf00493.g18576, Scf00509.g18793, Scf00512.g18841, Scf00512.g18849, Scf00513.g18861, Scf00518.g18936, Scf00520.g18960, Scf00520.g18961, Scf00520.g18972, Scf00524.g19019, Scf00525.g19022, Scf00531.g19083, Scf00535.g19143,
Scf00536.g19161, Scf00537.g19173, Scf00543.g19253, Scf00544.g19277, Scf00544.g19282, Scf00553.g19381, Scf00558.g19434, Scf00562.g19476, Scf00570.g19586, Scf00570.g19596, Scf00576.g19681, Scf00576.g19682, Scf00584.g19772, Scf00586.g19786, Scf00590.g19841, Scf00590.g19842, Scf00598.g19916, Scf00598.g19923, Scf00601.g19962, Scf00603.g19980, Scf00604.g19998, Scf00606.g20016, Scf00620.g20145, Scf00644.g20407, Scf00647.g20424,
Scf00647.g20428, Scf00648.g20440, Scf00648.g20444, Scf00648.g20445, Scf00654.g20504, Scf00654.g20508, Scf00669.g20668, Scf00674.g20700, Scf00676.g20724, Scf00680.g20744, Scf00687.g20794, Scf00698.g20917, Scf00702.g20958, Scf00702.g20959, Scf00706.g21005, Scf00707.g21008, Scf00709.g21024, Scf00728.g21212, Scf00728.g21213, Scf00734.g21267, Scf00741.g21324, Scf00752.g21422, Scf00754.g21443, Scf00769.g21589, Scf00789.g21780,
Scf00789.g21781, Scf00790.g21786, Scf00803.g21895, Scf00807.g21931, Scf00807.g21932, Scf00811.g21951, Scf00815.g21982, Scf00820.g22019, Scf00823.g22029, Scf00823.g22030, Scf00826.g22058, Scf00840.g22152, Scf00843.g22178, Scf00844.g22195, Scf00844.g22196, Scf00846.g22210, Scf00846.g22220, Scf00850.g22247, Scf00853.g22275, Scf00854.g22281, Scf00877.g22425, Scf00889.g22510, Scf00892.g22546, Scf00899.g22586, Scf00914.g22684,
Scf00914.g22690, Scf00915.g22696, Scf00944.g22862, Scf00946.g22874, Scf00960.g22975, Scf00960.g22979, Scf00977.g23069, Scf00980.g23094, Scf00987.g23132, Scf00987.g23133, Scf00993.g23160, Scf01002.g23201, Scf01002.g23202, Scf01019.g23285, Scf01019.g23286, Scf01034.g23380, Scf01037.g23396, Scf01037.g23398, Scf01040.g23414, Scf01044.g23433, Scf01050.g23469, Scf01056.g23491, Scf01057.g23495, Scf01067.g23562, Scf01077.g23610,
Scf01084.g23640, Scf01086.g23655, Scf01087.g23656, Scf01099.g23714, Scf01114.g23778, Scf01121.g23810, Scf01144.g23924, Scf01150.g23948, Scf01150.g23950, Scf01160.g23998, Scf01173.g24045, Scf01179.g24064, Scf01185.g24079, Scf01197.g24128, Scf01206.g24161, Scf01233.g24251, Scf01240.g24274, Scf01241.g24280, Scf01249.g24297, Scf01261.g24336, Scf01266.g24354, Scf01342.g24569, Scf01351.g24593, Scf01387.g24674, Scf01404.g24730,
Scf01414.g24757, Scf01420.g24770, Scf01458.g24854, Scf01459.g24857, Scf01464.g24875, Scf01464.g24876, Scf01465.g24878, Scf01509.g24966, Scf01543.g25023, Scf01626.g25151, Scf01714.g25267, Scf01726.g25280, Scf01902.g25475, Scf02162.g25695, Scf02250.g25740, Scf02306.g25777, Scf02400.g25832, Scf03611.g26259, Scf04743.g26549
